GMP biosynthesis via salvage pathway in Roseitalea porphyridii

Class: Purine metabolism. Proteins placed by automatic annotation (unreviewed entries).

Sub-pathway: GMP from guanine
Step 1 of 1: hypoxanthine phosphoribosyltransferase (EC 2.4.2.8); xanthine phosphoribosyltransferase (EC 2.4.2.22). Genes: gpt (E0E05_08050, A0A4P6UZS2)
  GMP + diphosphate = guanine + 5-phospho-alpha-D-ribose 1-diphosphate [RHEA:25424]
  IMP + diphosphate = hypoxanthine + 5-phospho-alpha-D-ribose 1-diphosphate [RHEA:17973]
  XMP + diphosphate = xanthine + 5-phospho-alpha-D-ribose 1-diphosphate [RHEA:10800]
